Organism: Epilithonimonas xixisoli. Proteins placed by automatic annotation (unreviewed entries).

Sub-pathway: S-adenosyl-L-methionine from L-methionine
Step 1 of 1: methionine adenosyltransferase (EC 2.5.1.6). Genes: metK (B0I22_2494, A0A4V3H2P1)
  L-methionine + ATP + H2O = S-adenosyl-L-methionine + phosphate + diphosphate [RHEA:21080]

Pathway: S-adenosyl-L-methionine biosynthesis (amino-acid biosynthesis) in Epilithonimonas xixisoli.
